Organism: Pontibacillus yanchengensis Y32. Proteins placed by automatic annotation (unreviewed entries).

Sub-pathway: protein N(6)-(lipoyl)lysine from lipoate
Step 1 of 2: lipoate--protein ligase (EC 6.3.1.20). Genes: N782_18205 (A0A0A2TQI1)
  L-lysyl-[lipoyl-carrier protein] + (R)-lipoate + ATP = N(6)-[(R)-lipoyl]-L-lysyl-[lipoyl-carrier protein] + AMP + diphosphate + H(+) [RHEA:49288]

Pathway: protein lipoylation via exogenous pathway (protein modification) in Pontibacillus yanchengensis Y32.
